MapMan bin: Coenzyme metabolism > chlorophyll metabolism > chlorophyll catabolism > PAO-phyllobilin pathway > magnesium dechelatase (SGR)
Species: Durio zibethinus
Database: MapMan bin assignment (PLAZA 5.0)
Identifier: 7.13.2.5.1
Parent bin: Coenzyme metabolism > chlorophyll metabolism > chlorophyll catabolism > PAO-phyllobilin pathway

Genes assigned to this bin (4):
- Duzib068G0626
- Duzib084G0822
- Duzib093G0249
- Duzib205G1787
